Organism: Desulfacinum infernum DSM 9756. Proteins placed by automatic annotation (unreviewed entries).

Member: UDP-3-O-(3-hydroxymyristoyl)glucosamine N-acyltransferase (EC 2.3.1.191). Genes: lpxD (SAMN02745206_00013, A0A1M4S8F2)
  a UDP-3-O-[(3R)-3-hydroxyacyl]-alpha-D-glucosamine + a (3R)-hydroxyacyl-[ACP] = a UDP-2-N,3-O-bis[(3R)-3-hydroxyacyl]-alpha-D-glucosamine + holo-[ACP] + H(+) [RHEA:53836]
Member: lipid-A-disaccharide synthase (EC 2.4.1.182). Genes: lpxB (SAMN02745206_00017, A0A1M4S8Q1)
  a lipid X + a UDP-2-N,3-O-bis[(3R)-3-hydroxyacyl]-alpha-D-glucosamine = a lipid A disaccharide + UDP + H(+) [RHEA:67828]

Pathway: LPS lipid A biosynthesis (bacterial outer membrane biogenesis) in Desulfacinum infernum DSM 9756.
